# Bod1l1
Organism: Rattus norvegicus (translated from human by orthology)
Identifier: M0RC54

Regulation collected from pathway and interaction resources:
- A6J4J4 acts on Bod1l1 [SPIKE; PMID 17525332, 20164059]
- Signalling regulators without a cited paper, each acts on Bod1l1: Cdk2 [HPRD, PhosphoSite, iPTMnet]
- A0A0G2JSI8 regulates transcription of Bod1l1 [HTRIdb; PMID 20610535]
- Phosphorylation at Ser2760 by Cdk2 [HPRD, PhosphoSite]
- Binding partners, no direction known: Wdr5 [HINT, IntAct; PMID 24981860, 33961781]